Organism: Nitrincola lacisaponensis. Proteins placed by automatic annotation (unreviewed entries).

Sub-pathway: L-serine from 3-phospho-D-glycerate
Step 1 of 3: phosphoglycerate dehydrogenase (EC 1.1.1.95); 2-oxoglutarate reductase (EC 1.1.1.399). Genes: ADINL_0837 (A0A063Y518)
  (2R)-3-phosphoglycerate + NAD(+) = 3-phosphooxypyruvate + NADH + H(+) [RHEA:12641]
  (R)-2-hydroxyglutarate + NAD(+) = 2-oxoglutarate + NADH + H(+) [RHEA:49612]
Step 2 of 3: phosphoserine transaminase (EC 2.6.1.52). Genes: serC (ADINL_0509, A0A063Y6U7)
  O-phospho-L-serine + 2-oxoglutarate = 3-phosphooxypyruvate + L-glutamate [RHEA:14329]
  4-(phosphooxy)-L-threonine + 2-oxoglutarate = (R)-3-hydroxy-2-oxo-4-phosphooxybutanoate + L-glutamate [RHEA:16573]
Step 3 of 3: phosphoserine phosphatase (EC 3.1.3.3). Genes: ADINL_0987 (A0A063Y5G7)
  O-phospho-D-serine + H2O = D-serine + phosphate [RHEA:24873]
  O-phospho-L-serine + H2O = L-serine + phosphate [RHEA:21208]

Pathway: L-serine biosynthesis (amino-acid biosynthesis) in Nitrincola lacisaponensis.
